Organism: Mus musculus
Source: Rat Genome Database disease ontology annotations
Evidence codes: ISO sequence orthology

Genes annotated directly (1):
- Dhps (deoxyhypusine synthase): ISO from OMIM; ISO from ClinVar PMID:25741868

Disease: Neurodevelopmental Disorder with Seizures and Speech and Walking Impairment
An autosomal recessive disorder with onset in infancy. Patients show global developmental delay, particularly of speech acquisition, as well as walking difficulties due to hypotonia, hypertonia, spasticity, or poor coordination. Other features include seizures, mild dysmorphic features, and variable short stature.
Identifier: DOID:9000463
Synonyms: DHPS-RELATED CONDITION; NEDSSWI
Parent terms: is a epilepsy; is a Gait Ataxia; is a Neurodevelopmental Disorders; is a Language Development Disorders
